Organism: Leifsonia soli. Proteins placed by automatic annotation (unreviewed entries).

Sub-pathway: L-kynurenine from L-tryptophan
Step 1 of 2: tryptophan 2,3-dioxygenase (EC 1.13.11.11). Genes: kynA (BJ963_002299, A0A852T2F2)
  L-tryptophan + O2 = N-formyl-L-kynurenine [RHEA:24536]

Pathway: L-tryptophan degradation via kynurenine pathway (amino-acid degradation) in Leifsonia soli.
